Organism: Rhodovastum atsumiense G2-11, genome GCF_937425535.1 (Alphaproteobacteria); 7 of 9 orthologous groups of one pathway present.

- FolE, GTP cyclohydrolase I (COG0302; EC 3.5.4.16): NBY65_RS09300 (WP_150039757.1, 200 aa)
  GTP + H2O = 7,8-dihydroneopterin 3'-triphosphate + formate + H(+)
- PhoA, Alkaline phosphatase (COG1785; EC 3.1.3.1): NBY65_RS09095 (WP_150039825.1, 579 aa)
  a phosphate monoester + H2O = an alcohol + phosphate
- FolB, Dihydroneopterin aldolase (COG1539; EC 4.1.2.25): NBY65_RS07290 (WP_150039895.1, 144 aa)
  7,8-dihydroneopterin = 6-hydroxymethyl-7,8-dihydropterin + glycolaldehyde
- FolK, 7,8-dihydro-6-hydroxymethylpterin-pyrophosphokinase (COG0801; EC 2.7.6.3): NBY65_RS28825 (WP_150042408.1, 162 aa)
  6-hydroxymethyl-7,8-dihydropterin + ATP = (7,8-dihydropterin-6-yl)methyl diphosphate + AMP + H(+)
- FolP, Dihydropteroate synthase (COG0294; EC 2.5.1.15): NBY65_RS28895 (WP_150042396.1, 342 aa)
  (7,8-dihydropterin-6-yl)methyl diphosphate + 4-aminobenzoate = 7,8-dihydropteroate + diphosphate
- FolC, Folylpolyglutamate synthase/Dihydrofolate synthase (COG0285; EC 6.3.2.12;EC 6.3.2.17): NBY65_RS13740 (WP_150042001.1, 431 aa)
  7,8-dihydropteroate + L-glutamate + ATP = 7,8-dihydrofolate + ADP + phosphate + H(+); (6S)-5,6,7,8-tetrahydrofolyl-(gamma-L-Glu)(n) + L-glutamate + ATP = (6S)-5,6,7,8-tetrahydrofolyl-(gamma-L-Glu)(n+1) + ADP + phosphate + H(+)
- FolA, Dihydrofolate reductase (COG0262; EC 1.5.1.3): NBY65_RS31125 (WP_150045234.1, 113 aa), NBY65_RS31150 (WP_275266353.1, 66 aa)
  (6S)-5,6,7,8-tetrahydrofolate + NADP(+) = 7,8-dihydrofolate + NADPH + H(+)
Not found in this genome: FolE2 (COG1469), NIF3 (COG0327)

Pathway or system: Folate biosynthesis.
